Pathway: ABC transporters - Stenotrophomonas lactitubi
KEGG pathway slab02010
Organism: Stenotrophomonas lactitubi (Prokaryotes > Bacteria > other Gammaproteobacteria > Stenotrophomonas)
Projected from a reference pathway through KEGG orthologs, so not all of it need apply to this organism.
Only part of this genome's gene assignments is listed here.
Class: Environmental Information Processing > Membrane transport

The ATP-binding cassette (ABC) transporters form one of the largest known protein families, and are widespread in bacteria, archaea, and eukaryotes. They couple ATP hydrolysis to active transport of a wide variety of substrates such as ions, sugars, lipids, sterols, peptides, proteins, and drugs. The structure of a prokaryotic ABC transporter usually consists of three components; typically two integral membrane proteins each having six transmembrane segments, two peripheral proteins that bind and hydrolyze ATP, and a periplasmic (or lipoprotein) substrate-binding protein. Many of the genes for the three components form operons as in fact observed in many bacterial and archaeal genomes. On the other hand, in a typical eukaryotic ABC transporter, the membrane spanning protein and the ATP-binding protein are fused, forming a multi-domain protein with the membrane-spanning domain (MSD) and the nucleotide-binding domain (NBD).

Interactions and regulation (reference wiring, genes placed by orthology)
- Key: -> activation, -| inhibition, => induced expression, =| repressed expression, --- binding, -+- dissociation, ..> indirect effect, -/- lost interaction, ... state change.
- Orthophosphate is linked to the complex of pstA + pstC + pstS (relation type not given)
- Molybdate is linked to modA (relation type not given)
- Lipopolysaccharide is linked to the complex of lptB + lptG + lptF (relation type not given)
- Heme is linked to the complex of ccmA + ccmB (relation type not given)

Genes
- modA (AB9L18_09045): molybdate transport system substrate-binding protein [K02020]
- pstC (AB9L18_13660): phosphate transport system permease protein [K02037]
- pstA (AB9L18_13665): phosphate transport system permease protein [K02038]
- pstS (AB9L18_13650): phosphate transport system substrate-binding protein [K02040]
- pstS (AB9L18_13655): phosphate transport system substrate-binding protein [K02040]
- ccmA (AB9L18_06965): heme exporter protein A [K02193; EC 7.6.2.5]
- ccmB (AB9L18_06960): heme exporter protein B [K02194]
- ccmD (AB9L18_06950): heme exporter protein D [K02196]
- lptB (AB9L18_15490): lipopolysaccharide export system ATP-binding protein [K06861; EC 7.5.2.5]
- lptF (AB9L18_17515): lipopolysaccharide export system permease protein [K07091]
- ftsX (AB9L18_01945): cell division transport system permease protein [K09811]
- ftsE (AB9L18_01940): cell division transport system ATP-binding protein [K09812]
- AB9L18_10275: type I secretion system permease/ATPase [K11004]
- lptG (AB9L18_17510): lipopolysaccharide export system permease protein [K11720]
- cydC (AB9L18_06910): ATP-binding cassette, subfamily C, bacterial CydC [K16012]
- cydD (AB9L18_06905): ATP-binding cassette, subfamily C, bacterial CydD [K16013]
- smrA (AB9L18_14050): ATP-binding cassette, subfamily B, multidrug efflux pump [K18893]
